One subsystem of EMBL GEMs Mycobacterium goodii X7B, a genome-scale metabolic model of Mycobacterium goodii X7B: 3 reactions and 3 genes.
The model file names no subsystems; reactions are grouped by the subsystem or pathway that their identifiers have in BiGG, VMH, KEGG or MetaCyc, so a group may be only a fragment of its pathway.

- AMP + Inorganic triphosphate <=> ADP + Diphosphate in the cytosol. Adenylate kinase (Inorganic triphosphate) (EC 2.7.4.3), encoded by WP_049748142.1.
- ATP + Ammonium + UTP => ADP + CTP + 2 H+ + Phosphate in the cytosol. CTP synthase  NH3 (EC 6.3.4.2), encoded by WP_049748924.1.
- H+ + H2O + 5-Methylcytosine <=> Ammonium + Thymine in the cytosol. 5-Methylcytosine aminohydrolase (EC 3.5.4.1), encoded by WP_049743588.1.

Genes: WP_049748142.1, WP_049748924.1, WP_049743588.1

Subsystem: Nucleotide Metabolism